EMBL GEMs Sedimenticola selenatireducens DSM 17993: Glycolysis / Gluconeogenesis
Organism: Sedimenticola selenatireducens DSM 17993
19 reactions and 29 genes.
The model file names no subsystems; reactions are grouped by the subsystem or pathway that their identifiers have in BiGG, VMH, KEGG or MetaCyc, so a group may be only a fragment of its pathway.

1. Enolase, EC 4.2.1.11
   D-Glycerate 2-phosphate <=> H2O + Phosphoenolpyruvate  (cytosol)
   Genes: WP_029135132.1

2. Pyruvate kinase, EC 2.7.1.40
   ADP + H+ + Phosphoenolpyruvate => ATP + Pyruvate  (cytosol)
   Genes: WP_029133354.1 or WP_029134633.1

3. Pyruvate dehydrogenase, EC 2.3.1.12
   Coenzyme A + Nicotinamide adenine dinucleotide + Pyruvate => Acetyl-CoA + CO2 + Nicotinamide adenine dinucleotide - reduced  (cytosol)
   Genes: (WP_029132765.1 and WP_029134122.1 and WP_037374574.1) or (WP_029132765.1 and WP_037374574.1 and WP_084609866.1)

4. Pyruvate-ferredoxin oxidoreductase, EC 1.2.7.1, 1.2.7.11
   Coenzyme A + Pyruvate + 2 Oxidized ferredoxin => Acetyl-CoA + CO2 + H+ + 2 Reduced ferredoxin  (cytosol)
   Genes: WP_029132012.1

5. Phosphoenolpyruvate synthase, EC 2.7.9.2
   ATP + H2O + Pyruvate => AMP + 2 H+ + Phosphoenolpyruvate + Phosphate  (cytosol)
   Genes: WP_029135107.1

6. Hexokinase (D-glucose:ATP), EC 2.7.1.2
   ATP + D-Glucose => ADP + D-Glucose 6-phosphate + H+  (cytosol)
   Genes: WP_029132791.1

7. Glucose-6-phosphate isomerase, EC 5.3.1.9
   D-Glucose 6-phosphate <=> D-Fructose 6-phosphate  (cytosol)
   Genes: WP_029132792.1 or WP_029134506.1

8. Phosphofructokinase, EC 2.7.1.11
   ATP + D-Fructose 6-phosphate => ADP + D-Fructose 1,6-bisphosphate + H+  (cytosol)
   Genes: WP_029132157.1

9. Fructose-bisphosphate aldolase, EC 4.1.2.13
   D-Fructose 1,6-bisphosphate <=> Dihydroxyacetone phosphate + Glyceraldehyde 3-phosphate  (cytosol)
   Genes: WP_029133353.1 or WP_029133836.1

10. Triose-phosphate isomerase, EC 5.3.1.1
   Dihydroxyacetone phosphate <=> Glyceraldehyde 3-phosphate  (cytosol)
   Genes: WP_029134995.1

11. Glyceraldehyde-3-phosphate dehydrogenase, EC 1.2.1.59
   Glyceraldehyde 3-phosphate + Nicotinamide adenine dinucleotide + Phosphate <=> 3-Phospho-D-glyceroyl phosphate + H+ + Nicotinamide adenine dinucleotide - reduced  (cytosol)
   Genes: WP_029133146.1 or WP_029133179.1 or WP_029133356.1

12. Glyceraldehyde-3-phosphate dehydrogenase (NAD(P)+) (phosphorylating), EC 1.2.1.59
   3-Phospho-D-glyceroyl phosphate + H+ + Nicotinamide adenine dinucleotide phosphate - reduced => Glyceraldehyde 3-phosphate + Nicotinamide adenine dinucleotide phosphate + Phosphate  (cytosol)
   Genes: WP_029133146.1

13. Phosphoglycerate kinase, EC 2.7.2.3
   3-Phospho-D-glycerate + ATP <=> 3-Phospho-D-glyceroyl phosphate + ADP  (cytosol)
   Genes: WP_029133355.1

14. Phosphoglycerate mutase, EC 5.4.2.12
   D-Glycerate 2-phosphate <=> 3-Phospho-D-glycerate  (cytosol)
   Genes: WP_029132619.1 or WP_051301790.1

15. 1,4-alpha-glucan branching enzyme (glycogen -> bglycogen), EC 2.4.1.18
   Glycogen => Branching glycogen  (cytosol)
   Genes: WP_051301918.1

16. Glycogen debranching enzyme (bglycogen -> glycogen), EC 2.4.1.18
   Branching glycogen => Glycogen  (cytosol)

17. Glycogen phosphorylase
   Glycogen + Phosphate => D-Glucose 1-phosphate  (cytosol)
   Genes: WP_029133728.1 or WP_051301917.1 or WP_051301918.1

18. Glucose-1-phosphate adenylyltransferase, EC 2.7.7.27
   ATP + D-Glucose 1-phosphate + H+ => ADPglucose + Diphosphate  (cytosol)
   Genes: WP_029132795.1

19. Glycogen synthase (ADPGlc), EC 2.4.1.21
   ADPglucose => ADP + Glycogen + H+  (cytosol)
   Genes: WP_029134019.1 or WP_037374693.1 or WP_051301919.1

Genes: WP_029135132.1, WP_029133353.1, WP_029133836.1, WP_029133146.1, WP_029133179.1, WP_029133356.1, WP_051301918.1, WP_029133728.1, WP_051301917.1, WP_029134019.1, WP_037374693.1, WP_051301919.1, WP_029132795.1, WP_029132791.1, WP_029132765.1, WP_029134122.1, WP_037374574.1, WP_084609866.1, WP_029132157.1, WP_029132792.1, WP_029134506.1, WP_029133355.1, WP_029132619.1, WP_051301790.1, WP_029132012.1, WP_029135107.1, WP_029133354.1, WP_029134633.1, WP_029134995.1